Galactose metabolism in unclassified Lachnospiraceae (metagenomic species pangenome msp_0848)
Subsystem of Gut microbiome atlas model msp_0848, a genome-scale metabolic model of unclassified Lachnospiraceae (metagenomic species pangenome msp_0848). It holds 9 reactions.
The model file names no subsystems; reactions are grouped by the subsystem or pathway that their identifiers have in BiGG, VMH, KEGG or MetaCyc, so a group may be only a fragment of its pathway.

1. UDPglucose 4-epimerase, EC 5.1.3.2
   UDP-glucose ⇌ UDP-galactose  (cytosol)

2. UDPglucose:alpha-D-galactose-1-phosphate uridylyltransferase, EC 2.7.7.12
   UDP-glucose + D-Galactose 1-phosphate ⇌ UDP-galactose + Glucose-1-phosphate  (cytosol)

3. alpha-D-Glucoside glucohydrolase, EC 3.2.1.20, 3.2.1.26, 3.2.1.48
   H2O + Sucrose → D-Glucose + D-Fructose  (cytosol)

4. ATP:D-galactose 1-phosphotransferase, EC 2.7.1.6
   ATP + Galactose → ADP + D-Galactose 1-phosphate  (cytosol)

5. ATP:D-tagatose-6-phosphate 1-phosphotransferase, EC 2.7.1.11, 2.7.1.144, 2.7.1.145, 2.7.1.56
   ATP + D-Tagatose 6-phosphate → ADP + D-Tagatose 1,6-biphosphate  (cytosol)

6. D-Tagatose 1,6-bisphosphate triosephosphate lyase, EC 4.1.2.40
   D-Tagatose 1,6-biphosphate ⇌ Glycerone-phosphate + Glyceraldehyde3-phosphate  (cytosol)

7. ITP:D-Tagatose 6-phosphate 1-phosphotransferase, EC 2.7.1.11
   ITP + D-Tagatose 6-phosphate ⇌ IDP + D-Tagatose 1,6-biphosphate  (cytosol)

8. CTP:D-Tagatose 6-phosphate 1-phosphotransferase, EC 2.7.1.11
   CTP + D-Tagatose 6-phosphate → CDP + D-Tagatose 1,6-biphosphate  (cytosol)

9. UTP:D-Tagatose 6-phosphate 1-phosphotransferase, EC 2.7.1.11
   UTP + D-Tagatose 6-phosphate → UDP + D-Tagatose 1,6-biphosphate  (cytosol)